Pathway: Cobalamin transport and metabolism - Geomonas subterranea
KEGG pathway gsub04980
Organism: Geomonas subterranea (Prokaryotes > Bacteria > Thermodesulfobacteriota > Geomonas)
Genes are placed on KEGG's reference pathway by orthology. The organism may not use every step.
Class: Organismal Systems > Digestive system

Interactions and regulation (reference wiring, genes placed by orthology)
  Cobamide coenzyme binds meaB.

Genes
  meaB (KP001_07935): methylmalonyl Co-A mutase-associated GTPase MeaB [K07588; EC 3.6.5.-]
  KP001_15080: homocysteine S-methyltransferase family protein [K00548; EC 2.1.1.13]
